Pathway: Purine metabolism - Vulcanisaeta moutnovskia
KEGG pathway vmo00230
Organism: Vulcanisaeta moutnovskia (Prokaryotes > Archaea > Thermoproteota > Vulcanisaeta)
Derived from the reference map by orthology, which does not show that the pathway is active here.
Class: Metabolism > Nucleotide metabolism

Adenine ribonucleotide biosynthesis, IMP => ADP,ATP (module M00049, complete in this genome):
1. IMP => N6-(1,2-Dicarboxyethyl)-AMP. GTP + IMP + L-Aspartate <=> GDP + Orthophosphate + N6-(1,2-Dicarboxyethyl)-AMP (R01135, EC 6.3.4.4). Catalysed by adenylosuccinate synthase: VMUT_0529.
2. N6-(1,2-Dicarboxyethyl)-AMP => AMP. N6-(1,2-Dicarboxyethyl)-AMP <=> Fumarate + AMP (R01083, EC 4.3.2.2). Catalysed by adenylosuccinate lyase: VMUT_0530.
3. AMP <=> ADP. ATP + AMP <=> 2 ADP (R00127, EC 2.7.4.3). Catalysed by adenylate kinase: VMUT_0719; adenylate kinase: VMUT_0135.
4. ADP <=> ATP. ATP + NDP <=> ADP + Nucleoside triphosphate (R00331, EC 2.7.4.6). Catalysed by nucleoside-diphosphate kinase: VMUT_0443.

De novo purine biosynthesis, PRPP + glutamine => IMP (module M00048, partly present):
1. 5-Phospho-alpha-D-ribose 1-diphosphate + L-Glutamine => 5-Phosphoribosylamine. 5-Phosphoribosylamine + Diphosphate + L-Glutamate <=> L-Glutamine + 5-Phospho-alpha-D-ribose 1-diphosphate + H2O (R01072, EC 2.4.2.14). Catalysed by amidophosphoribosyltransferase: VMUT_1936, VMUT_1937.
2. 5-Phosphoribosylamine => 5'-Phosphoribosylglycinamide. ATP + 5-Phosphoribosylamine + Glycine <=> ADP + Orthophosphate + 5'-Phosphoribosylglycinamide (R04144, EC 6.3.4.13). Catalysed by phosphoribosylamine---glycine ligase: VMUT_1940.
3. 5'-Phosphoribosylglycinamide => 5'-Phosphoribosyl-N-formylglycinamide. Formate + ATP + 5'-Phosphoribosylglycinamide <=> ADP + Orthophosphate + 5'-Phosphoribosyl-N-formylglycinamide (R06974, EC 6.3.1.21). Catalysed by phosphoribosylglycinamide formyltransferase 2: VMUT_1941.
4. 5'-Phosphoribosyl-N-formylglycinamide => 2-(Formamido)-N1-(5'-phosphoribosyl)acetamidine. ATP + 5'-Phosphoribosyl-N-formylglycinamide + L-Glutamine + H2O <=> ADP + Orthophosphate + 2-(Formamido)-N1-(5'-phosphoribosyl)acetamidine + L-Glutamate (R04463, EC 6.3.5.3). Catalysed by phosphoribosylformylglycinamidine synthase subunit PurS: VMUT_1943; phosphoribosylformylglycinamidine synthase subunit PurQ / glutaminase: VMUT_1942; phosphoribosylformylglycinamidine synthase subunit PurL: VMUT_1935.
5. 2-(Formamido)-N1-(5'-phosphoribosyl)acetamidine => Aminoimidazole ribotide. ATP + 2-(Formamido)-N1-(5'-phosphoribosyl)acetamidine <=> ADP + Orthophosphate + Aminoimidazole ribotide (R04208, EC 6.3.3.1). Catalysed by phosphoribosylformylglycinamidine cyclo-ligase: VMUT_1938.
6. Aminoimidazole ribotide => 5-Carboxyamino-1-(5-phospho-D-ribosyl)imidazole. ATP + Aminoimidazole ribotide + HCO3- <=> ADP + Orthophosphate + 5-Carboxyamino-1-(5-phospho-D-ribosyl)imidazole (R07404, EC 6.3.4.18). Catalysed by 5-(carboxyamino)imidazole ribonucleotide synthase: VMUT_1933.
7. 5-Carboxyamino-1-(5-phospho-D-ribosyl)imidazole <=> 1-(5-Phospho-D-ribosyl)-5-amino-4-imidazolecarboxylate (R07405, EC 5.4.99.18). Catalysed by 5-(carboxyamino)imidazole ribonucleotide mutase: VMUT_1934.
8. 1-(5-Phospho-D-ribosyl)-5-amino-4-imidazolecarboxylate <=> 1-(5'-Phosphoribosyl)-5-amino-4-(N-succinocarboxamide)-imidazole. ATP + 1-(5-Phospho-D-ribosyl)-5-amino-4-imidazolecarboxylate + L-Aspartate <=> ADP + Orthophosphate + 1-(5'-Phosphoribosyl)-5-amino-4-(N-succinocarboxamide)-imidazole (R04591, EC 6.3.2.6). Catalysed by phosphoribosylaminoimidazole-succinocarboxamide synthase: VMUT_1939.
9. 1-(5'-Phosphoribosyl)-5-amino-4-(N-succinocarboxamide)-imidazole <=> 1-(5'-Phosphoribosyl)-5-amino-4-imidazolecarboxamide. 1-(5'-Phosphoribosyl)-5-amino-4-(N-succinocarboxamide)-imidazole <=> Fumarate + 1-(5'-Phosphoribosyl)-5-amino-4-imidazolecarboxamide (R04559, EC 4.3.2.2). Catalysed by adenylosuccinate lyase: VMUT_0530.
10. 1-(5'-Phosphoribosyl)-5-amino-4-imidazolecarboxamide => 1-(5'-Phosphoribosyl)-5-formamido-4-imidazolecarboxamide. Formate + ATP + 1-(5'-Phosphoribosyl)-5-amino-4-imidazolecarboxamide <=> ADP + Orthophosphate + 1-(5'-Phosphoribosyl)-5-formamido-4-imidazolecarboxamide (R06975, EC 6.3.4.23). Catalysed by 5-formaminoimidazole-4-carboxamide-1-(beta)-D-ribofuranosyl 5'-monophosphate synthetase: VMUT_1944, VMUT_1945.
11. 1-(5'-Phosphoribosyl)-5-formamido-4-imidazolecarboxamide <=> IMP. Reaction R01127. No gene is listed for this step.

Deoxyribonucleotide biosynthesis, ADP/GDP/CDP/UDP => dATP/dGTP/dCTP/dUTP (module M00053, partly present):
1. ADP => dADP. dADP + Thioredoxin disulfide + H2O <=> Thioredoxin + ADP (R02017, EC 1.17.4.1). Catalysed by ribonucleoside-diphosphate reductase alpha chain: VMUT_0644.
2. dADP <=> dATP. ATP + dADP <=> ADP + dATP (R01137, EC 2.7.4.6). Catalysed by nucleoside-diphosphate kinase: VMUT_0443.
3. New starting compound: GDP => dGDP. dGDP + Thioredoxin disulfide + H2O <=> GDP + Thioredoxin (R02019, EC 1.17.4.1). Catalysed by ribonucleoside-diphosphate reductase alpha chain: VMUT_0644.
4. dGDP <=> dGTP. ATP + dGDP <=> ADP + dGTP (R01857, EC 2.7.4.6). Catalysed by nucleoside-diphosphate kinase: VMUT_0443.
5. New starting compound: CDP => dCDP. dCDP + Thioredoxin disulfide + H2O <=> Thioredoxin + CDP (R02024, EC 1.17.4.1). Catalysed by ribonucleoside-diphosphate reductase alpha chain: VMUT_0644.
6. dCDP => dCTP. ATP + dCDP <=> ADP + dCTP (R02326, EC 2.7.4.6). Catalysed by nucleoside-diphosphate kinase: VMUT_0443.
7. New starting compound: UDP => dUDP. dUDP + Thioredoxin disulfide + H2O <=> Thioredoxin + UDP (R02018, EC 1.17.4.1). Catalysed by ribonucleoside-diphosphate reductase alpha chain: VMUT_0644.
8. dUDP => dUTP. ATP + dUDP <=> ADP + dUTP (R02331, EC 2.7.4.6). Catalysed by nucleoside-diphosphate kinase: VMUT_0443.

Guanine ribonucleotide biosynthesis, IMP => GDP,GTP (module M00050, partly present):
1. IMP => Xanthosine 5'-phosphate. Reaction R01130. No gene is listed for this step.
2. Xanthosine 5'-phosphate => GMP. ATP + Xanthosine 5'-phosphate + Ammonia <=> AMP + Diphosphate + GMP (R01230, EC 6.3.5.2). Catalysed by GMP synthase (glutamine-hydrolysing): VMUT_1437, VMUT_1438. Alternatively: ATP + Xanthosine 5'-phosphate + L-Glutamine + H2O <=> AMP + Diphosphate + GMP + L-Glutamate (R01231, EC 6.3.5.2). Catalysed by GMP synthase (glutamine-hydrolysing): VMUT_1437, VMUT_1438.
3. GMP <=> GDP. Reaction R00332. No gene is listed for this step.
4. GDP <=> GTP. ATP + GDP <=> ADP + GTP (R00330, EC 2.7.4.6). Catalysed by nucleoside-diphosphate kinase: VMUT_0443.

Further reactions:
* IMP => Inosine. IMP + H2O <=> Inosine + Orthophosphate (R01126, EC 3.1.3.5). Catalysed by 5'/3'-nucleotidase: VMUT_2112.
* AMP => Adenosine. AMP + H2O <=> Adenosine + Orthophosphate (R00183, EC 3.1.3.5). Catalysed by 5'/3'-nucleotidase: VMUT_2112.
* GMP => Guanosine. GMP + H2O <=> Guanosine + Orthophosphate (R01227, EC 3.1.3.5). Catalysed by 5'/3'-nucleotidase: VMUT_2112.
* D-Ribose 5-phosphate => 5-Phospho-alpha-D-ribose 1-diphosphate. ATP + D-Ribose 5-phosphate <=> AMP + 5-Phospho-alpha-D-ribose 1-diphosphate (R01049, EC 2.7.6.1). Catalysed by ribose-phosphate pyrophosphokinase: VMUT_1751.
* dAMP <=> dADP. ATP + dAMP <=> ADP + dADP (R01547, EC 2.7.4.3). Catalysed by adenylate kinase: VMUT_0719; adenylate kinase: VMUT_0135.
* dAMP <=> Deoxyadenosine. dAMP + H2O <=> Deoxyadenosine + Orthophosphate (R02088, EC 3.1.3.5). Catalysed by 5'/3'-nucleotidase: VMUT_2112.
* Xanthosine 5'-phosphate => Xanthosine. Xanthosine 5'-phosphate + H2O <=> Xanthosine + Orthophosphate (R02719, EC 3.1.3.5). Catalysed by 5'/3'-nucleotidase: VMUT_2112.
* Carbamoyl phosphate => HCO3- + Ammonia. ATP + Ammonia + HCO3- <=> ADP + Carbamoyl phosphate + H2O (R00150, EC 2.7.2.2). Catalysed by carbamate kinase: VMUT_1603.
* ADP => P1,P4-Bis(5'-adenosyl)tetraphosphate. ADP + ATP <=> Orthophosphate + P1,P4-Bis(5'-adenosyl)tetraphosphate (R00126, EC 2.7.7.53). Catalysed by ATP adenylyltransferase: VMUT_1686, VMUT_1743.
* ATP => ADP. ATP + H2O <=> ADP + Orthophosphate (R00086, EC 3.6.1.15). Catalysed by nucleoside-triphosphatase: VMUT_1405.
* ATP => 3',5'-Cyclic AMP. ATP <=> 3',5'-Cyclic AMP + Diphosphate (R00089, EC 4.6.1.1). Catalysed by adenylate cyclase, class 2: VMUT_1775.
* dGTP => dGMP. dGTP + H2O <=> dGMP + Diphosphate (R01855, EC 3.6.1.-). Catalysed by XTP/dITP diphosphohydrolase: VMUT_1771.
* dGMP <=> Deoxyguanosine. dGMP + H2O <=> Deoxyguanosine + Orthophosphate (R01968, EC 3.1.3.5). Catalysed by 5'/3'-nucleotidase: VMUT_2112.
* N6-Succino-2-amino-2'-deoxyadenylate => dZMP. N6-Succino-2-amino-2'-deoxyadenylate <=> dZMP + Fumarate (R12851, EC 4.3.2.2). Catalysed by adenylosuccinate lyase: VMUT_0530.
* dZDP => dZTP. dZDP + ATP <=> dZTP + ADP (R12853, EC 2.7.4.6). Catalysed by nucleoside-diphosphate kinase: VMUT_0443.
* GTP => 3',5'-Cyclic GMP. GTP <=> 3',5'-Cyclic GMP + Diphosphate (R00434, EC 4.6.1.1). Catalysed by adenylate cyclase, class 2: VMUT_1775.
* ITP => IDP. ITP + H2O <=> IDP + Orthophosphate (R00719, EC 3.6.1.73). Catalysed by inosine/xanthosine triphosphatase: VMUT_0865.
* IDP <=> ITP. ATP + IDP <=> ADP + ITP (R00722, EC 2.7.4.6). Catalysed by nucleoside-diphosphate kinase: VMUT_0443.
* ITP => IMP. ITP + H2O <=> IMP + Diphosphate (R00720, EC 3.6.1.66). Catalysed by XTP/dITP diphosphohydrolase: VMUT_1771.
* ADP-ribose => D-Ribose 5-phosphate. ADP-ribose + H2O <=> AMP + D-Ribose 5-phosphate (R01054, EC 3.6.1.13, 3.6.1.-). Catalysed by ADP-ribose diphosphatase: VMUT_0688.
* XTP => Xanthosine 5'-phosphate. XTP + H2O <=> Xanthosine 5'-phosphate + Diphosphate (R02720, EC 3.6.1.66). Catalysed by XTP/dITP diphosphohydrolase: VMUT_1771.
* dIDP <=> dITP. ATP + dIDP <=> ADP + dITP (R03530, EC 2.7.4.6). Catalysed by nucleoside-diphosphate kinase: VMUT_0443.
* dITP => 2'-Deoxyinosine 5'-phosphate. dITP + H2O <=> 2'-Deoxyinosine 5'-phosphate + Diphosphate (R03531, EC 3.6.1.66). Catalysed by XTP/dITP diphosphohydrolase: VMUT_1771.
* 3'-AMP => Adenosine. 3'-AMP + H2O <=> Adenosine + Orthophosphate (R01562, EC 3.1.3.6). Catalysed by 5'/3'-nucleotidase: VMUT_2112.
* Guanosine 3'-phosphate => Guanosine. Guanosine 3'-phosphate + H2O <=> Guanosine + Orthophosphate (R02148, EC 3.1.3.6). Catalysed by 5'/3'-nucleotidase: VMUT_2112.
* Sulfate => Adenylyl sulfate. ATP + Sulfate <=> Diphosphate + Adenylyl sulfate (R00529, EC 2.7.7.4). Catalysed by sulfate adenylyltransferase: VMUT_0492.
* Adenylyl sulfate => P1,P4-Bis(5'-adenosyl)tetraphosphate. Adenylyl sulfate + ATP <=> Sulfate + P1,P4-Bis(5'-adenosyl)tetraphosphate (R01618, EC 2.7.7.53). Catalysed by ATP adenylyltransferase: VMUT_1686, VMUT_1743.

Modules complete in this genome:
* Adenine ribonucleotide biosynthesis, IMP => ADP,ATP (M00049)
* PRPP biosynthesis, ribose-5P => PRPP (M00005)
